# Biotin metabolism - Psilocybe cubensis (magic mushroom)
KEGG pathway pcub00780
Organism: Psilocybe cubensis (magic mushroom) (Eukaryotes > Fungi > Basidiomycetes > Agaricomycetes)
The steps and any description are KEGG's general ones. This genome's genes are matched to them by orthology.
Only part of this genome's gene assignments is listed here.
Class: Metabolism > Metabolism of cofactors and vitamins

Biotin biosynthesis, pimeloyl-ACP/CoA => biotin (module M00123, complete in this genome)
1) Pimeloyl-[acyl-carrier protein] => 8-Amino-7-oxononanoate. Pimeloyl-[acyl-carrier protein] + L-Alanine <=> 8-Amino-7-oxononanoate + Acyl-carrier protein + CO2 (R10124, EC 2.3.1.47). Catalysed by 8-amino-7-oxononanoate synthase: JR316_0006389.
2) New starting compound: Pimeloyl-CoA => 8-Amino-7-oxononanoate. Pimeloyl-CoA + L-Alanine <=> 8-Amino-7-oxononanoate + CoA + CO2 (R03210, EC 2.3.1.47). Catalysed by 8-amino-7-oxononanoate synthase: JR316_0006389.
3) 8-Amino-7-oxononanoate => 7,8-Diaminononanoate. S-Adenosyl-L-methionine + 8-Amino-7-oxononanoate <=> S-Adenosyl-4-methylthio-2-oxobutanoate + 7,8-Diaminononanoate (R03231, EC 2.6.1.62). Catalysed by bifunctional dethiobiotin synthetase / spermidine---8-amino-7-oxononanoate transaminase: JR316_0006218.
4) 7,8-Diaminononanoate => Dethiobiotin. ATP + 7,8-Diaminononanoate + CO2 <=> ADP + Orthophosphate + Dethiobiotin (R03182, EC 6.3.3.3). Catalysed by bifunctional dethiobiotin synthetase / spermidine---8-amino-7-oxononanoate transaminase: JR316_0006218.
5) Dethiobiotin => Biotin. Dethiobiotin + Sulfur donor + 2 S-Adenosyl-L-methionine + 2 e- + 2 H+ <=> Biotin + 2 L-Methionine + 2 5'-Deoxyadenosine (R01078, EC 2.8.1.6). Catalysed by biotin synthase: JR316_0001180.

Further reactions
3-Ketoglutaryl-[acp] methyl ester => 3-Hydroxyglutaryl-[acp] methyl ester. 3-Ketoglutaryl-[acp] methyl ester + NADPH + H+ <=> 3-Hydroxyglutaryl-[acp] methyl ester + NADP+ (R10116, EC 1.1.1.100). Catalysed by 3-oxoacyl-[acyl-carrier protein] reductase: JR316_0001387, JR316_0009650.
3-Ketopimeloyl-[acp] methyl ester => 3-Hydroxypimeloyl-[acp] methyl ester. 3-Ketopimeloyl-[acp] methyl ester + NADPH + H+ <=> 3-Hydroxypimeloyl-[acp] methyl ester + NADP+ (R10120, EC 1.1.1.100). Catalysed by 3-oxoacyl-[acyl-carrier protein] reductase: JR316_0001387, JR316_0009650.
8-Amino-7-(carboxyamino)nonanoate => Dethiobiotin. 8-Amino-7-(carboxyamino)nonanoate + ATP <=> Dethiobiotin + ADP + Orthophosphate (R12934, EC 6.3.3.3). Catalysed by bifunctional dethiobiotin synthetase / spermidine---8-amino-7-oxononanoate transaminase: JR316_0006218.
8-Amino-7-oxononanoate => 7,8-Diaminononanoate. Spermidine + 8-Amino-7-oxononanoate <=> N-(3-Aminopropyl)-4-aminobutanal + 7,8-Diaminononanoate (R13517, EC 2.6.1.127). Catalysed by bifunctional dethiobiotin synthetase / spermidine---8-amino-7-oxononanoate transaminase: JR316_0006218.

Modules complete in this genome
Biotin biosynthesis, pimeloyl-ACP/CoA => biotin (M00123)
